Organism: Eucalyptus grandis
Source: MapMan bin assignment (PLAZA 5.0)

Genes assigned to this bin (1):
- LOC104436566 (E3 ubiquitin-protein ligase PRT6)

MapMan bin: Protein homeostasis > ubiquitin-proteasome system > N-degron pathways > Arg/N-degron pathway > Arg/N-recognin activities > type-I-residues E3 ubiquitin ligase (PRT6)
Identifier: 19.2.1.2.2.1
Parent bin: Protein homeostasis > ubiquitin-proteasome system > N-degron pathways > Arg/N-degron pathway > Arg/N-recognin activities
